A pathway in Equus caballus.

Interactions (the order is not curated; it follows the arrows of the diagram):
1. JAK -> STAT
2. STAT -> STAT1
3. STAT -> STAT3
4. STAT -> STAT6
5. STAT1 <-> PARP14 (dashed line)
6. STAT1 -> 2xSTAT1 complex
7. 2xSTAT1 complex -> 2xSTAT1 complex
8. STAT3 -> 2xSTAT3 complex
9. 2xSTAT3 complex -> 2xSTAT3 complex
10. STAT6 -> 2xSTAT6 complex
11. 2xSTAT6 complex -> 2xSTAT6 complex
12. PARP11 -> RBX1:SKP1:CUL1:BTRC complex
13. RBX1:SKP1:CUL1:BTRC complex -> STAT
14. Hemagglutinin:PARP1 complex -> RBX1:SKP1:CUL1:BTRC complex
15. PARP14 -> STAT6
16. PARP14 [nucleus] -> 2xSTAT3 complex
17. DTX3L:PARP9 complex -> 2xSTAT1 complex
18. PARP1 [nucleus] -> 2xSTAT6 complex
19. PARP14 [nucleus] -> (HDAC2, HDAC3)
20. (HDAC2, HDAC3) -> 2xSTAT6 complex
21. PARP1 [nucleus] -> 2xSTAT3 complex

Genes and proteins (14): STAT1, STAT3, STAT6, HDAC2, DTX3L, HDAC3, RBX1, SKP1, CUL1, BTRC, PARP14, PARP1, PARP11, PARP9

Pathway name: JAK/STAT signaling and ARTD family members
Organism: Equus caballus. WikiPathways WP5528.
This pathway was inferred from Homo sapiens pathway WP5528.gpml (WP5528_r140905) with a 91.0% conversion rate.
Classified as: diffuse large B-cell lymphoma; lung cancer; Jak-Stat signaling pathway; colon cancer; macrophage; ovarian cancer; splenocyte

Both PARP9 (ARTD9) and PARP14 are highly expressed and undergo increased ADP-ribosylation in IFNγ-stimulated THP-1 cells. Notably, PARP9 and PARP14 have opposing roles in macrophages, with PARP9 promoting anti-inflammatory effects and PARP14 enhancing proinflammatory responses, thus regulating macrophage activation. Additionally, the expression of PARP9 is controlled by the IFNγ-JAK2/STAT1-IRF1 signaling pathway, which is essential for the survival of cancer cells in diffuse large B-cell lymphoma (DLBCL) with an active host inflammatory response.

*Positive regulation*
In macrophages, the phosphorylation of STAT6 induced by IL-4 and the subsequent activation of anti-inflammatory genes depend on the activation of PARP14, which likely involves PARP14-mediated ADP-ribosylation of STAT6. The role of PARP14 in the ADP-ribosylation of STAT6 for gene activation presents a potential therapeutic target to mitigate the progression of allergic airway diseases.

PARP1 positively influences STAT6-dependent transcriptional activation. Reduced PARP1 levels lead to decreased STAT6 protein stability, resulting in lowered IL-5 expression in murine splenocytes. Moreover, excessive activation of PARP1, causing NAD+ depletion, is believed to contribute to the development of various cardiovascular diseases, such as atherosclerosis and cardiac hypertrophy.

In a phenylephrine-induced cardiac hypertrophy model, PARP1 and its enzymatic activity help retain phosphorylated STAT3 in the nucleus, extending its transcriptional activity independent of JAK2, which contributes to the hypertrophy phenotype.

PARP9, in association with its binding partner DTX3L, is involved in STAT1-mediated interferon signaling. The PARP9/DTX3L complex is a key factor regulating STAT1 transcriptional activity and enhances the host defense response following viral infection. In DLBCL, PARP9 stimulates the phosphorylation of both STAT1 isoforms, particularly promoting the nuclear accumulation of the transcriptionally repressive STAT1β isoform. PARP9, together with STAT1β, inhibits the expression of the tumor suppressor IRF1, while enhancing the expression of proto-oncogenes such as IRF2 and BCL6. In this context, PARP9 suppresses the anti-proliferative and pro-apoptotic IFNγ-STAT1-IRF1-p53 pathway, thereby promoting cell proliferation and survival in DLBCL.

*Negative regulation*

Viral infection triggers the expression of PARP11 (ARTD11), which mono-ADP-ribosylates the E3 ubiquitin ligase β-TrCP. This modification leads to the ubiquitination and degradation of IFNAR1, ultimately suppressing the IFN antiviral signaling pathway.

In response to influenza A viral infection, PARP1 transiently co-localizes with HA in the cytoplasm, mediating the degradation of IFNAR1 in an ADP-ribosylation-dependent manner.

In ovarian, lung, and colon cancer cell lines, PARP1 downregulates PD-L1 expression by ADP-ribosylating STAT3, which decreases its phosphorylation. This contrasts with the positive regulation of STAT3 described earlier, highlighting the context-dependent regulation of STAT3 by PARP1.

Linked pathways: NF-kB; JAK/STAT; Wnt/Beta-catenin; MAPK; AKT
Diagram labels: ARTD family members and signaling pathways; SCF-bTrCP
Notes on components:
- Hemagglutinin: "HA" originally
References:
- Boehi F et al. (2021) Interplay between ADP-ribosyltransferases and essential cell signaling pathways controls cellular responses. Cell Discov. PMID 34725336